L-tryptophan biosynthesis in Marinomonas posidonica IVIA-Po-181

Class: Amino-acid biosynthesis. Proteins placed by automatic annotation (unreviewed entries).

Sub-pathway: L-tryptophan from chorismate
Step 2 of 5: anthranilate phosphoribosyltransferase (EC 2.4.2.18). Genes: trpD (Mar181_2809, F6CZM7)
  N-(5-phospho-beta-D-ribosyl)anthranilate + diphosphate = 5-phospho-alpha-D-ribose 1-diphosphate + anthranilate [RHEA:11768]
Step 3 of 5: phosphoribosylanthranilate isomerase (EC 5.3.1.24). Genes: trpF (Mar181_1603, F6CZA5)
  N-(5-phospho-beta-D-ribosyl)anthranilate = 1-(2-carboxyphenylamino)-1-deoxy-D-ribulose 5-phosphate [RHEA:21540]
Step 4 of 5: indole-3-glycerol-phosphate synthase (EC 4.1.1.48). Genes: trpC (Mar181_2808, F6CZM6)
  1-(2-carboxyphenylamino)-1-deoxy-D-ribulose 5-phosphate + H(+) = (1S,2R)-1-C-(indol-3-yl)glycerol 3-phosphate + CO2 + H2O [RHEA:23476]
Step 5 of 5: tryptophan synthase (EC 4.2.1.20). Genes: trpB (Mar181_2143, F6CTR6), trpA (Mar181_2144, F6CTR7), trpB (Mar181_1604, F6CZA6), trpA (Mar181_1605, F6CZA7)
  (1S,2R)-1-C-(indol-3-yl)glycerol 3-phosphate + L-serine = D-glyceraldehyde 3-phosphate + L-tryptophan + H2O [RHEA:10532]
